Organism: Panicum hallii
Source: MapMan bin assignment (PLAZA 5.0)

Genes assigned to this bin (1):
- Pahal.2G468900

MapMan bin: Cellular respiration > oxidative phosphorylation > NADH dehydrogenase complex > module N (electron input) > component NQO1
Identifier: 2.4.1.1.1
Parent bin: Cellular respiration > oxidative phosphorylation > NADH dehydrogenase complex > module N (electron input)
